# Phenylalanine metabolism - Thioalkalivibrio paradoxus
KEGG pathway tti00360
Organism: Thioalkalivibrio paradoxus (Prokaryotes > Bacteria > other Gammaproteobacteria > Thioalkalivibrio)
Genes are placed on KEGG's reference pathway by orthology. The organism may not use every step.
Class: Metabolism > Amino acid metabolism

Reactions
- trans-Cinnamate => cis-3-(3-Carboxyethenyl)-3,5-cyclohexadiene-1,2-diol. trans-Cinnamate + Oxygen + NADH + H+ <=> cis-3-(3-Carboxyethenyl)-3,5-cyclohexadiene-1,2-diol + NAD+ (R06783, EC 1.14.12.19). Catalysed by 3-phenylpropionate/trans-cinnamate dioxygenase ferredoxin component: THITH_07310.
- Phenylpropanoate => cis-3-(Carboxy-ethyl)-3,5-cyclo-hexadiene-1,2-diol. Phenylpropanoate + Oxygen + NADH + H+ <=> cis-3-(Carboxy-ethyl)-3,5-cyclo-hexadiene-1,2-diol + NAD+ (R06782, EC 1.14.12.19). Catalysed by 3-phenylpropionate/trans-cinnamate dioxygenase ferredoxin component: THITH_07310.
- Phenylpyruvate <=> L-Phenylalanine. L-Phenylalanine + 2-Oxoglutarate <=> Phenylpyruvate + L-Glutamate (R00694, EC 2.6.1.1, 2.6.1.9). Catalysed by aspartate aminotransferase: THITH_08605; histidinol-phosphate aminotransferase: THITH_07950, THITH_14575.
- D-Phenylalanine => Phenylpyruvate. D-Phenylalanine + H2O + Quinone <=> Phenylpyruvate + Ammonia + Hydroquinone (R01374, EC 1.4.5.1). Catalysed by D-amino-acid dehydrogenase: THITH_02385.
- Phenylpyruvate <=> 2-Hydroxy-3-phenylpropenoate (R01378, EC 5.3.2.1). Catalysed by phenylpyruvate tautomerase: THITH_02825.
- D-Phenylalanine <=> Phenylpyruvate. D-Phenylalanine + 2-Oxoglutarate <=> Phenylpyruvate + D-Glutamate (R01582, EC 2.6.1.21). Catalysed by D-alanine transaminase: THITH_06330.
- 2-Phenylacetamide => Phenylacetic acid. 2-Phenylacetamide + H2O <=> Phenylacetic acid + Ammonia (R02540, EC 3.5.1.4). Catalysed by amidase: THITH_11220.
- L-Phenylalanine => 2-Phenylacetamide. L-Phenylalanine + Oxygen <=> 2-Phenylacetamide + CO2 (R00698, EC 1.11.1.21). Catalysed by catalase-peroxidase: THITH_16850.
